Organism: Arthrobacter crystallopoietes BAB-32. Proteins placed by automatic annotation (unreviewed entries).

Sub-pathway: CO(2) and NH(3) from urea (urease route)
Step 1 of 1: urease (EC 3.5.1.5). Genes: ureB (D477_012765, N1UXS5), ureA (D477_012760, N1V1H8)
  urea + 2 H2O + H(+) = hydrogencarbonate + 2 NH4(+) [RHEA:20557]

Pathway: urea degradation (nitrogen metabolism) in Arthrobacter crystallopoietes BAB-32.
